Organism: Homo sapiens

Components:
1. SPMIP9 (Protein SPMIP9, UniProt Q96LM6)
2. STMN3 (Stathmin-3, UniProt Q9NZ72)

hu.MAP: huMAP3_11569.1
Evidence: machine learning method evidence used in automatic assertion (ECO:0008004)

Complex: Predicted complex SPMIP9-STMN3
Complex Portal accession: CPX-11900